Methionine biosynthesis in Achromobacter xylosoxidans A8

Genome GCF_000165835.1 (Betaproteobacteria); 8 of 10 orthologous groups present.

- ThrA, Homoserine dehydrogenase (COG0460; EC 1.1.1.3): AXYL_RS09445 (WP_013392567.1, 434 aa)
  (1) L-homoserine + NAD(+) = L-aspartate 4-semialdehyde + NADH + H(+). (2) L-homoserine + NADP(+) = L-aspartate 4-semialdehyde + NADPH + H(+)
- MetC, Cystathionine gamma-synthase (COG0626; EC 2.5.1.48): AXYL_RS00615 (WP_085947776.1, 399 aa), AXYL_RS15035 (WP_013393661.1, 404 aa), AXYL_RS18205 (WP_013394304.1, 427 aa), AXYL_RS21260 (WP_013394920.1, 396 aa), AXYL_RS28765 (WP_013396407.1, 406 aa)
  O-succinyl-L-homoserine + L-cysteine = L,L-cystathionine + succinate + H(+)
- MET2, Homoserine O-acetyltransferase (COG2021; EC 2.3.1.31): AXYL_RS02370 (WP_013391231.1, 419 aa), AXYL_RS07420 (WP_013392173.1, 329 aa)
  L-homoserine + acetyl-CoA = O-acetyl-L-homoserine + CoA
- MET17, O-acetylhomoserine sulfhydrylase (COG2873; EC 2.5.1.49): AXYL_RS09725 (WP_013392620.1, 414 aa), AXYL_RS14795 (WP_013393612.1, 430 aa)
  O-acetyl-L-homoserine + methanethiol = L-methionine + acetate + H(+)
- MetE, Methionine synthase II (cobalamin-independent) (COG0620; EC 2.1.1.14): AXYL_RS09300 (WP_013392540.1, 765 aa), AXYL_RS12655 (WP_041653397.1, 342 aa)
  5-methyltetrahydropteroyltri-L-glutamate + L-homocysteine = tetrahydropteroyltri-L-glutamate + L-methionine
- MetH1, Methionine synthase I (cobalamin-dependent), methyltransferase domain (COG0646; EC 2.1.1.13): AXYL_RS02535 (WP_013391263.1, 1257 aa)
  (6S)-5-methyl-5,6,7,8-tetrahydrofolate + L-homocysteine = (6S)-5,6,7,8-tetrahydrofolate + L-methionine
- MetH2, Methionine synthase I, cobalamin-binding domain (COG1410; EC 2.1.1.13): AXYL_RS02535 (WP_013391263.1, 1257 aa)
  (6S)-5-methyl-5,6,7,8-tetrahydrofolate + L-homocysteine = (6S)-5,6,7,8-tetrahydrofolate + L-methionine
- MetK, S-adenosylmethionine synthetase (COG0192; EC 2.5.1.6): AXYL_RS30925 (WP_013396824.1, 387 aa)
  L-methionine + ATP + H2O = S-adenosyl-L-methionine + phosphate + diphosphate
Not found in this genome: MetA (COG1897), MetK2 (COG1812)
